L-tyrosine biosynthesis in Penicillium camemberti FM 013

Class: Amino-acid biosynthesis. Proteins placed by automatic annotation (unreviewed entries).

Sub-pathway: (4-hydroxyphenyl)pyruvate from prephenate (NADP(+) route)
Step 1 of 1: prephenate dehydrogenase (NADP(+)) (EC 1.3.1.13). Genes: PCAMFM013_S002g000366 (A0A0G4NWR6)
  prephenate + NADP(+) = 3-(4-hydroxyphenyl)pyruvate + CO2 + NADPH [RHEA:21640]
